Cytoskeleton organisation > microtubular network > microtubule Tubulin heterodimer formation > gamma-Tubulin Ring Complex (gamma-TuRC)
Utricularia gibba, MapMan bin assignment (PLAZA 5.0)

Identifier: 20.1.2.1
Parent bin: Cytoskeleton organisation > microtubular network > microtubule Tubulin heterodimer formation
Child terms with annotated genes: Cytoskeleton organisation > microtubular network > microtubule Tubulin heterodimer formation > gamma-Tubulin Ring Complex (gamma-TuRC) > gamma tubulin component TUG1 (1); Cytoskeleton organisation > microtubular network > microtubule Tubulin heterodimer formation > gamma-Tubulin Ring Complex (gamma-TuRC) > component GCP2 (1); Cytoskeleton organisation > microtubular network > microtubule Tubulin heterodimer formation > gamma-Tubulin Ring Complex (gamma-TuRC) > component GCP3 (1); Cytoskeleton organisation > microtubular network > microtubule Tubulin heterodimer formation > gamma-Tubulin Ring Complex (gamma-TuRC) > component GCP4 (1); Cytoskeleton organisation > microtubular network > microtubule Tubulin heterodimer formation > gamma-Tubulin Ring Complex (gamma-TuRC) > component GCP5 (1); Cytoskeleton organisation > microtubular network > microtubule Tubulin heterodimer formation > gamma-Tubulin Ring Complex (gamma-TuRC) > component GCP6 (2); Cytoskeleton organisation > microtubular network > microtubule Tubulin heterodimer formation > gamma-Tubulin Ring Complex (gamma-TuRC) > regulatory component GCP-WD/NEDD1 (1)

Cytoskeleton organisation > microtubular network > microtubule Tubulin heterodimer formation > gamma-Tubulin Ring Complex (gamma-TuRC) > gamma tubulin component TUG1 (1):
unitig_8.g4945

Cytoskeleton organisation > microtubular network > microtubule Tubulin heterodimer formation > gamma-Tubulin Ring Complex (gamma-TuRC) > component GCP2 (1):
unitig_22.g6621

Cytoskeleton organisation > microtubular network > microtubule Tubulin heterodimer formation > gamma-Tubulin Ring Complex (gamma-TuRC) > component GCP3 (1):
- unitig_0.g528

Cytoskeleton organisation > microtubular network > microtubule Tubulin heterodimer formation > gamma-Tubulin Ring Complex (gamma-TuRC) > component GCP4 (1):
unitig_32.g10658

Cytoskeleton organisation > microtubular network > microtubule Tubulin heterodimer formation > gamma-Tubulin Ring Complex (gamma-TuRC) > component GCP5 (1):
unitig_0.g724

Cytoskeleton organisation > microtubular network > microtubule Tubulin heterodimer formation > gamma-Tubulin Ring Complex (gamma-TuRC) > component GCP6 (2):
unitig_21.g20311, unitig_21.g20312

Cytoskeleton organisation > microtubular network > microtubule Tubulin heterodimer formation > gamma-Tubulin Ring Complex (gamma-TuRC) > regulatory component GCP-WD/NEDD1 (1):
- unitig_37.g12012
